(R)-pantothenate biosynthesis in Serinibacter arcticus

Class: Cofactor biosynthesis. Proteins placed by automatic annotation (unreviewed entries).

Sub-pathway: (R)-pantoate from 3-methyl-2-oxobutanoate
Step 1 of 2: 3-methyl-2-oxobutanoate hydroxymethyltransferase (EC 2.1.2.11). Genes: panB (C8046_03910, A0A2U1ZZH3), panB (SERN_2507, A0A4Z1DZ78)
  (6R)-5,10-methylene-5,6,7,8-tetrahydrofolate + 3-methyl-2-oxobutanoate + H2O = 2-dehydropantoate + (6S)-5,6,7,8-tetrahydrofolate [RHEA:11824]

Sub-pathway: (R)-pantothenate from (R)-pantoate and beta-alanine
Step 1 of 1: pantoate--beta-alanine ligase (AMP-forming) (EC 6.3.2.1). Genes: panC (C8046_07985, A0A2U1ZUH4), panC (SERN_0668, A0A4Z1E3H1)
  (R)-pantoate + beta-alanine + ATP = (R)-pantothenate + AMP + diphosphate + H(+) [RHEA:10912]
